Pathway: Motor proteins - Plasmodium vivax
KEGG pathway pvx04814
Organism: Plasmodium vivax (Eukaryotes > Protists > Alveolates > Apicomplexans)
Projected from a reference pathway through KEGG orthologs, so not all of it need apply to this organism.
Class: Cellular Processes > Cell motility

## Genes
* PVX_081792: hypothetical protein [K10413]
* PVX_001875: cytoplasmic dynein intermediate chain, putative [K10415]
* PVX_098765: hypothetical protein, conserved [K10416]
* PVX_081790: hypothetical protein, conserved [K10418]
* PVX_123370: dynein light chain 1, putative [K10418]
* PVX_099815: cytoplasmic dynein light chain, putative [K10420]
* PVX_080075: hypothetical protein, conserved [K10420]
* PVX_111560: dynein heavy chain, putative [K10408]
* PVX_091760: dynein heavy chain, putative [K10408]
* PVX_098710: hypothetical protein, conserved [K10408]
* PVX_099515: WD domain, G-beta repeat domain containing protein [K10409]
* PVX_085210: dynein-associated protein, putative [K11143]
* PVX_110865: hypothetical protein, conserved [K24722]
* PVX_085440: dynein-associated protein, putative [K10410]
* PVX_089240: hypothetical protein, conserved [K10411]
* PVX_003650: dynein light polypeptide 4, axonemal, putative [K10412]
* PVX_096175: hypothetical protein, conserved [K10427]
* PVX_081570: actin, putative [K16575]
* PVX_079825: F-actin capping protein, alpha subunit, putative [K10364]
* PVX_080370: f-actin capping protein beta subunit, putative [K10365]
* PVX_090155: tubulin alpha chain, putative [K07374]
* PVX_098630: tubulin alpha chain, putative [K07374]
* PVX_094635: tubulin beta chain, putative [K07375]
* PVX_093560: tubulin gamma chain, putative [K10389]
* PVX_118660: tubulin, putative [K10391]
* PVX_095355: kinesin-related motor protein, putative [K10398]
* PVX_081250: kinesin, putative [K26157]
* PVX_083030: myosin A, putative [K10356]
* PVX_101200: actin [K10355]
* PVX_085830: actin II [K10355]
